Organism: Methanothrix soehngenii GP6. Proteins placed by automatic annotation (unreviewed entries).

Sub-pathway: glycine from L-serine
Step 1 of 1: glycine hydroxymethyltransferase (EC 2.1.2.1). Genes: glyA (MCON_0223, F4BV51)
  (6R)-5,10-methylene-5,6,7,8-tetrahydrofolate + glycine + H2O = (6S)-5,6,7,8-tetrahydrofolate + L-serine [RHEA:15481]

Pathway: glycine biosynthesis (amino-acid biosynthesis) in Methanothrix soehngenii GP6.
